# Hematopoietic cell lineage - Heterocephalus glaber (naked mole-rat)
KEGG pathway hgl04640
Organism: Heterocephalus glaber (naked mole-rat) (Eukaryotes > Animals > Mammals > Rodents)
The steps and any description are KEGG's general ones. This genome's genes are matched to them by orthology.
Class: Organismal Systems > Immune system

Genes:
- Dntt (101718847): DNA nucleotidylexotransferase [K00977; EC 2.7.7.31]
- Cd38 (101720283): CD38 molecule [K01242; EC 3.2.2.6, 2.4.99.20]
- Mme (101715828): membrane metalloendopeptidase [K01389; EC 3.4.24.11]
- Tnf (101718432): tumor necrosis factor [K03156]
- Cd55 (101706095): CD55 molecule (Cromer blood group) [K04006]
- LOC106010834 (106010834): complement receptor type 1-like [K04011]
- Cr2 (101704987): complement C3d receptor 2 [K04012]
- Il1a (101703933): interleukin 1 alpha [K04383]
- Il1r1 (101711273): interleukin 1 receptor type 1 [K04386]
- Il1r2 (101710536): interleukin 1 receptor type 2 [K04387]
- Cd14 (101708852): CD14 molecule [K04391]
- Il1b (101704309): interleukin 1 beta [K04519]
- Il3ra (101696721): interleukin 3 receptor subunit alpha [K04737]
- Il6r (101704925): interleukin 6 receptor [K05055]
- Il11ra (101708949): interleukin 11 receptor subunit alpha [K05056]
- Csf3r (101723599): colony stimulating factor 3 receptor [K05061]
- Csf2ra (101702638): granulocyte-macrophage colony-stimulating factor receptor subunit alpha-like [K05066]
- Il5ra (101701153): interleukin 5 receptor subunit alpha [K05067]
- Il2ra (101696651): interleukin 2 receptor subunit alpha [K05068]
- Il4r (101704138): interleukin 4 receptor [K05071]
- Il7r (101710077): interleukin 7 receptor [K05072]
- Il9r (101723734): interleukin 9 receptor [K05073]
- Epor (101710668): erythropoietin receptor [K05079]
- Csf1r (101719513): colony stimulating factor 1 receptor [K05090; EC 2.7.10.1]
- Kit (101726400): KIT proto-oncogene receptor tyrosine kinase [K05091; EC 2.7.10.1]
- Flt3 (101713724): fms related tyrosine kinase 3 [K05092; EC 2.7.10.1]
- Il6 (101702602): interleukin 6 [K05405]
- Il11 (101706608): interleukin 11 [K05417]
- Csf3 (101698554): colony stimulating factor 3 [K05423]
- Csf2 (101724943): colony stimulating factor 2 [K05427]
- Il5 (101719528): interleukin 5 [K05428]
- Il4 (101706414): interleukin 4 [K05430]
- Il7 (101713773): interleukin 7 [K05431]
- Csf1 (101709756): colony stimulating factor 1 [K05453]
- Flt3lg (101698597): fms related tyrosine kinase 3 ligand [K05454]
- Kitlg (101697092): KIT ligand [K05461]
- Cd44 (101702081): CD44 molecule (Indian blood group) [K06256]
- Cd36 (101703900): CD36 molecule [K06259]
- Gp5 (101709884): glycoprotein V platelet [K06260]
- Gp1ba (101717127): glycoprotein Ib platelet alpha subunit [K06261]
- Gp1bb (101717047): glycoprotein Ib platelet beta subunit [K06262]
- Gp9 (101697287): glycoprotein IX platelet [K06263]
- Cd1c (101697206): T-cell surface glycoprotein CD1c3 [K06448]
- Cd2 (101699125): CD2 molecule [K06449]
- Cd3d (101712534): CD3d molecule [K06450]
- Cd3e (101711464): CD3e molecule [K06451]
- Cd3g (101712197): CD3g molecule [K06452]
- Cd4 (101716842): CD4 molecule [K06454]
- Cd5 (101709535): CD5 molecule [K06455]
- Cd7 (101697199): CD7 molecule [K06457]
- Cd8a (101720748): CD8a molecule [K06458]
- Cd8b (101720046): CD8b molecule [K06459]
- Cd9 (101698230): CD9 molecule [K06460]
- Itgam (101719288): integrin subunit alpha M [K06461]
- Cd19 (101714670): CD19 molecule [K06465]
- Ms4a1 (101716753): B-lymphocyte antigen CD20 [K06466]
- Cd22 (101697416): CD22 molecule [K06467]
- Fcer2 (101704432): Fc fragment of IgE receptor II [K06468]
- LOC101696414 (101696414): signal transducer CD24 [K06469]
- Cd24 (101704951): CD24 molecule [K06469]
- LOC101715744 (101715744): signal transducer CD24 [K06469]
- LOC101722602 (101722602): signal transducer CD24 [K06469]
- LOC101722686 (101722686): signal transducer CD24 [K06469]
- Cd33 (101703350): myeloid cell surface antigen CD33 [K06473]
- LOC101712837 (101712837): sialic acid-binding Ig-like lectin 13 [K06473]
- Cd34 (101719452): CD34 molecule [K06474]
- Cd37 (101704326): CD37 molecule [K06475]
- Itga2b (101714332): integrin subunit alpha 2b [K06476]
- Itga1 (101703242): integrin subunit alpha 1 [K06480]
- Itga2 (101702532): integrin subunit alpha 2 [K06481]
- Itga3 (101699399): integrin subunit alpha 3 [K06482]
- Itga4 (101709723): integrin subunit alpha 4 [K06483]
- Itga5 (101714885): integrin subunit alpha 5 [K06484]
- Itga6 (101705215): integrin subunit alpha 6 [K06485]
- Itgb3 (101715910): integrin subunit beta 3 [K06493]
- Fcgr1a (101725560): high affinity immunoglobulin gamma Fc receptor I-like [K06498]
- Tfrc (100913079): transferrin receptor [K06503]
- Gypa (101723350): glycophorin A (MNS blood group) [K06575]
- 101697345: HLA class II histocompatibility antigen, DP beta 1 chain [K06752]
- 101698463: HLA class II histocompatibility antigen, DP alpha 1 chain [K06752]
- 101698840: HLA class II histocompatibility antigen, DO alpha chain [K06752]
- 101700274: HLA class II histocompatibility antigen, DM alpha chain [K06752]
- 101701356: HLA class II histocompatibility antigen, DM beta chain [K06752]
- 101702636: HLA class II histocompatibility antigen, DO beta chain [K06752]
- 101703821: HLA class II histocompatibility antigen, DQ beta 1 chain-like [K06752]
- BLA-DQA1 (101704667): HLA class II histocompatibility antigen, DQ alpha 1 chain [K06752]
- 101705012: HLA class II histocompatibility antigen, DRB1-4 beta chain [K06752]
- 101705375: HLA class II histocompatibility antigen, DRB1-13 beta chain-like [K06752]
- 101706010: HLA class II histocompatibility antigen, DRB1-15 beta chain-like [K06752]
- 101706353: HLA class II histocompatibility antigen, DR alpha chain [K06752]
- Thpo (101705058): thrombopoietin [K06854]
- 101696611: putative V-set and immunoglobulin domain-containing-like protein IGHV4OR15-8 [K06856]
- 101722770: putative V-set and immunoglobulin domain-containing-like protein IGHV4OR15-8 [K06856]
- Anpep (101706035): alanyl aminopeptidase, membrane [K11140; EC 3.4.11.2]
